triacylglycerol degradation

Organism: Zea mays CML277
Source: MaizeGDB_E2P2_CML277 E2P2 pathway table (computationally predicted pathway/genome database)

Reactions in order:
1. a triacyl-sn-glycerol + H2O => a 1,2-diacyl-sn-glycerol + a fatty acid + H+ (EC 3.1.1.34, 3.1.1.3; TRIACYLGLYCEROL-LIPASE-RXN)
   no enzyme is linked to this step in the database
2. a 1,2-diacyl-sn-glycerol + H2O => a 2-acylglycerol + a fatty acid + H+ (EC 3.1.1.116, 3.1.1.79, 3.1.1.34; RXN-1602)
   no enzyme is linked to this step in the database
3. a 2-acylglycerol + H2O => glycerol + a fatty acid + H+ (EC 3.1.1.23, 3.1.1.79; RXN-7952)
   enzyme: acylglycerol lipase, encoded by Zm00024ab017990, Zm00024ab028260, Zm00024ab056310, Zm00024ab110830, Zm00024ab122380, Zm00024ab133830, Zm00024ab157830, Zm00024ab161140, Zm00024ab219520, Zm00024ab271480, Zm00024ab318520, Zm00024ab334580, Zm00024ab363370

Genes (13): Zm00024ab017990, Zm00024ab028260, Zm00024ab056310, Zm00024ab110830, Zm00024ab122380, Zm00024ab133830, Zm00024ab157830, Zm00024ab161140, Zm00024ab219520, Zm00024ab271480, Zm00024ab318520, Zm00024ab334580, Zm00024ab363370

Identifier: LIPAS-PWY
Synonyms: triacylglyceride degradation; triacylglycerol hydrolysis; lipolysis
Pathway class: Fatty Acid and Lipid Degradation
Linked pathways: a 1-monoglyceride -> monoacylglycerol metabolism; a triglyceride -> diacylglycerol and triacylglycerol biosynthesis
Evidence in the reference record: computational

Summary (from the reference record of this pathway):
Triacylglycerol (TAG) degradation is critical to many plants for which lipids rather than carbohydrates are the major seed storage reserves. The breakdown of the seed storage lipid provides carbon skeletons and energy that can drive postgerminative plant growth before the plant root system and photosynthetic capacity are fully established. TAG degradation occurs in the seed oil body where TAG is deposited and stored. The liberated free fatty acids are transported to glyoxysomes where they are converted to acetyl-CoAs via the beta oxidation pathway (fatty acid β-oxidation II (peroxisome)). The acetyl-CoAs are eventually converted to carbohydrates via glyoxylate cycle (superpathway of glyoxylate cycle and fatty acid degradation). It is generally thought that the hydrolytic attack of TAG primarily occurs at the sn-1 or sn-3 positions but not the sn-2 position. Sn-2 monoacylglycerols are naturally racemized to sn-1 monoacylglycerols to be completely hydrolyzed by monoacylglycerol lipases (pg255 in). Despite the importance of the pathway for plants, there is still not much known about the plant enzymes and genes of the pathway, especially di- and mono-acylglycerol lipases. To date, only an Arabidopsis triacylglycerol lipase has been biochemically and genetically proven to play a role in the breakdown of seed storage TAG during seed germination.
